Pathway: Protein export - Desulfosporosinus acidiphilus
KEGG pathway dai03060
Organism: Desulfosporosinus acidiphilus (Prokaryotes > Bacteria > Clostridia > Desulfosporosinus)
Projected from a reference pathway through KEGG orthologs, so not all of it need apply to this organism.
Class: Genetic Information Processing > Folding, sorting and degradation

[Genes]
- Desaci_0510: protein translocase subunit secY/sec61 alpha [K03076]
- Desaci_0476: preprotein translocase, SecE subunit [K03073]
- Desaci_4570: protein translocase, SecG subunit [K03075]
- Desaci_3481: protein-export membrane protein, SecD/SecF family [K03072]
- Desaci_3480: protein translocase subunit secF [K03074]
- Desaci_3483: protein translocase subunit yajC [K03210]
- Desaci_4722: preprotein translocase subunit YidC [K03217]
- Desaci_4604: protein translocase subunit secA [K03070; EC 7.4.2.8]
- Desaci_3643: signal recognition particle subunit FFH/SRP54 (srp54) [K03106; EC 3.6.5.4]
- Desaci_0019: Bacterial signal recognition particle RNA [K01983]
- Desaci_3648: signal recognition particle-docking protein FtsY [K03110]
- Desaci_1940: Sec-independent protein translocase TatA [K03116]
- Desaci_2762: Sec-independent protein translocase TatA [K03116]
- Desaci_1925: Sec-independent protein secretion pathway component [K03116]
- Desaci_1924: twin arginine targeting protein translocase subunit TatC [K03118]
- Desaci_2900: signal peptidase I [K03100; EC 3.4.21.89]
- Desaci_1782: signal peptidase I [K03100; EC 3.4.21.89]
- Desaci_3635: signal peptidase I [K03100; EC 3.4.21.89]
- Desaci_3722: signal peptidase II [K03101; EC 3.4.23.36]
